Organism: Oryza sativa Japonica Group
Source: MapMan bin assignment (MapMan store resource 541)

Genes assigned to this bin (2):
- LOC4328050 (uncharacterized LOC4328050)
- LOC9271765 (uncharacterized LOC9271765)

MapMan bin: Cell division > meiotic recombination > meiotic crossover > class II interference-insensitive crossover pathway > MUS81-independent pathway > crosslink repair helicase (HRQ1)
Identifier: 13.3.5.2.2.3
Parent bin: Cell division > meiotic recombination > meiotic crossover > class II interference-insensitive crossover pathway > MUS81-independent pathway
